Organism: Manihot esculenta
Source: MapMan bin assignment (MapMan store resource 540)

Genes assigned to this bin (1):
- LOC110600078 (DNA mismatch repair protein MSH3)

MapMan bin: DNA damage response > mismatch repair (MMR) > MSH2-x mismatch repair heterodimer components > component MSH3
Identifier: 14.7.1.2
Parent bin: DNA damage response > mismatch repair (MMR) > MSH2-x mismatch repair heterodimer components
